Alteromonas sp. BL110

Carbohydrate-active enzymes of this genome, by CAZy family (locus or protein name [GenBank protein]).
Taxonomy ID: 1714845
Lineage: cellular organisms; Bacteria; Pseudomonadati; Pseudomonadota; Gammaproteobacteria; Alteromonadales; Alteromonadaceae; Alteromonas/Salinimonas group; Alteromonas; unclassified Alteromonas
Glycoside Hydrolases (GH) in 40 proteins; GlycosylTransferases (GT) in 40 proteins; Polysaccharide Lyases (PL) in 7 proteins; Carbohydrate Esterases (CE) in 3 proteins; Carbohydrate-Binding Modules (CBM) in 12 proteins

GH1
  D1814_08945 [AXT38793.1]
  D1814_07730 [AXT38566.1]
GH2
  D1814_06240 [AXT38295.1]
GH3
  D1814_08955 [AXT38795.1]
  D1814_07115 [AXT38454.1]
  D1814_12995 [AXT39528.1]
  D1814_05120 [AXT38095.1]
  D1814_00095 [AXT40686.1]
GH8
  D1814_10755 [AXT39125.1]
GH13
  D1814_16090 [AXT40089.1]
  D1814_17755 [AXT40395.1]
  D1814_17765 [AXT40397.1]
  D1814_14725 [AXT39840.1]
  D1814_09370 [AXT38873.1]
  D1814_16510 [AXT40167.1]
  D1814_15240 [AXT40844.1]
  D1814_17770 [AXT40398.1]
GH16
  D1814_08980 [AXT38799.1]
  D1814_13000 [AXT39529.1]
GH23
  D1814_03060 (MltF) [AXT37722.1]
  D1814_04910 [AXT38057.1]
GH23+CBM50+CBM50+CBM50
  D1814_15285 [AXT39944.1]
GH31
  D1814_08255 [AXT38662.1]
  D1814_09000 [AXT38803.1]
GH32
  D1814_07160 (fragment) [AXT38463.1]
  D1814_07155 (fragment) [AXT38462.1]
GH36
  D1814_06430 [AXT40756.1]
GH73
  D1814_02930 (FlgJ) [AXT37698.1]
GH77
  D1814_15585 [AXT40000.1]
GH103
  D1814_05775 [AXT38215.1]
  D1814_14810 [AXT39855.1]
GH186
  D1814_08130 [AXT38640.1]
GHnc
  D1814_17135 [AXT40277.1]
  D1814_02180 [AXT37559.1]
  D1814_18335 [AXT40504.1]
  D1814_19015 (MltG) [AXT40626.1]
GT1
  D1814_06560 [AXT38355.1]
GT2
  D1814_10745 (BcsA) [AXT39124.1]
  D1814_13605 [AXT39643.1]
  D1814_13650 [AXT39652.1]
  D1814_00175 [AXT37217.1]
  D1814_13595 [AXT39641.1]
  D1814_03270 [AXT37762.1]
  D1814_10180 [AXT39025.1]
  D1814_07415 [AXT38506.1]
  D1814_10135 [AXT39016.1]
  D1814_08135 (MdoH) [AXT38641.1]
  D1814_00135 [AXT37210.1]
  D1814_03275 [AXT37763.1]
GT2+GTnc
  D1814_10155 [AXT39020.1]
GT4
  D1814_00155 [AXT37213.1]
  D1814_05850 [AXT38228.1]
  D1814_00140 [AXT37211.1]
  D1814_13630 [AXT39648.1]
  D1814_00190 [AXT37220.1]
  D1814_10890 [AXT39151.1]
  D1814_12215 [AXT39386.1]
  D1814_00180 [AXT37218.1]
  D1814_13635 [AXT39649.1]
  D1814_10885 [AXT39150.1]
GT5
  D1814_06225 (GlgA) [AXT38292.1]
GT9
  D1814_05845 [AXT38227.1]
  D1814_07260 [AXT38480.1]
GT19
  D1814_03105 [AXT37730.1]
GT28
  D1814_12700 (MurG) [AXT39475.1]
GT30
  D1814_05840 [AXT38226.1]
GT35
  D1814_00615 [AXT37293.1]
GT51
  D1814_05770 (MrcB) [AXT38214.1]
  D1814_05570 [AXT38177.1]
GT81
  D1814_16515 [AXT40168.1]
GT119
  D1814_12695 (FtsW) [AXT39474.1]
  D1814_18330 (RodA) [AXT40503.1]
GTnc
  D1814_02865 (PseG) [AXT37685.1]
  D1814_00025 [AXT37189.1]
  D1814_15485 [AXT39981.1]
PL6
  D1814_11130 [AXT39191.1]
  D1814_12560 [AXT40818.1]
  D1814_11545 [AXT39259.1]
PL7
  D1814_15530 [AXT39990.1]
  D1814_11515 [AXT39254.1]
PL17
  D1814_11495 [AXT40810.1]
CE4
  D1814_00415 (PuuE) [AXT37258.1]
CE9
  D1814_12965 (NagA) [AXT40822.1]
CE11
  D1814_12730 [AXT39481.1]
CBM41+CBM48+GH13
  D1814_17790 [AXT40402.1]
CBM48+GH13
  D1814_11690 [AXT39286.1]
  D1814_15590 (GlgB) [AXT40001.1]
  D1814_15595 (GlgX) [AXT40002.1]
CBM50
  D1814_07465 [AXT38516.1]
  D1814_09200 [AXT38841.1]
  D1814_04855 [AXT40741.1]
CBMnc
  D1814_08290 [AXT38669.1]
CBMnc+CBM32+PL7
  D1814_06180 [AXT38285.1]